AGORA2 Brachyspira aalborgi PC3517II: Pyruvate metabolism
Organism: Brachyspira aalborgi PC3517II
12 reactions and 19 genes.

reaction | equation | compartment | EC | gene rule | PMID
acetaldehyde dehydrogenase (acetylating) | Acetaldehyde + CoA + NAD+ <=> Acetyl-CoA + H+ + NADH | cytosol | 1.2.1.10 | Brachyspira_aalborgi_PC3517II__.RAST.CDS.1377 | -
Acetyl-CoA:carbon-dioxide ligase (ADP-forming) | Acetyl-CoA + Carboxybiotin-carboxyl-carrier protein => Holocarboxylase (biotin covalent bound to Lys residue of apoC) + Malonyl-CoA | cytosol | 6.4.1.2 | Brachyspira_aalborgi_PC3517II__.RAST.CDS.835 and Brachyspira_aalborgi_PC3517II__.RAST.CDS.835 | -
Pyruvate-flavodoxin oxidoreductase (EC 1.2.7.-) | Acetyl-CoA + CO2 + Reduced ferredoxin <=> CoA + Oxidized ferredoxin + H+ + Pyruvate | cytosol | 1.2.7.1 | Brachyspira_aalborgi_PC3517II__.RAST.CDS.2488 or Brachyspira_aalborgi_PC3517II__.RAST.CDS.2489 or Brachyspira_aalborgi_PC3517II__.RAST.CDS.2489 or Brachyspira_aalborgi_PC3517II__.RAST.CDS.2488 | -
phosphotransacetylase | Acetyl-CoA + phosphate <=> Acetyl phosphate + CoA | cytosol | 2.3.1.8 | Brachyspira_aalborgi_PC3517II__.RAST.CDS.1973 | -
acetate kinase | Acetate + ATP <=> Acetyl phosphate + ADP | cytosol | 2.7.2.1 | Brachyspira_aalborgi_PC3517II__.RAST.CDS.1274 | -
alcohol dehydrogenase (glycerol) | D-Glyceraldehyde + H+ + NADH <=> Glycerol + NAD+ | cytosol | 1.1.1.1 | Brachyspira_aalborgi_PC3517II__.RAST.CDS.1086 or Brachyspira_aalborgi_PC3517II__.RAST.CDS.1377 or Brachyspira_aalborgi_PC3517II__.RAST.CDS.1264 | -
alcohol dehydrogenase (butanol) | butanol + NAD+ <=> Butanal + H+ + NADH | cytosol | 1.1.1.- | unknown gene and Brachyspira_aalborgi_PC3517II__.RAST.CDS.2100 | -
Dihydroxyacetone phosphotransferase | glycerone + Phosphoenolpyruvate => Dihydroxyacetone phosphate + Pyruvate | cytosol | 2.7.1.121 | Brachyspira_aalborgi_PC3517II__.RAST.CDS.1619 or Brachyspira_aalborgi_PC3517II__.RAST.CDS.1619 or Brachyspira_aalborgi_PC3517II__.RAST.CDS.1619 or (Brachyspira_aalborgi_PC3517II__.RAST.CDS.1620 or Brachyspira_aalborgi_PC3517II__.RAST.CDS.1621) or Brachyspira_aalborgi_PC3517II__.RAST.CDS.1619 or (Brachyspira_aalborgi_PC3517II__.RAST.CDS.1622 or Brachyspira_aalborgi_PC3517II__.RAST.CDS.1623) | -
Hydroxyacylglutathione Hydrolase | H2O + (R)-S-lactoylglutathionate(1-) => Reduced glutathione + H+ + D-lactate | cytosol | 3.1.2.6 | Brachyspira_aalborgi_PC3517II__.RAST.CDS.548 | -
L-Lactate dehydrogenase, irreversible | 2 Ferricytochrome c + L-lactate => 2 Ferrocytochrome C + 2 H+ + Pyruvate | cytosol | - | Brachyspira_aalborgi_PC3517II__.RAST.CDS.1998 or Brachyspira_aalborgi_PC3517II__.RAST.CDS.1868 or Brachyspira_aalborgi_PC3517II__.RAST.CDS.789 or Brachyspira_aalborgi_PC3517II__.RAST.CDS.962 | -
L-Lactate dehydrogenase (ubiquinone) | L-lactate + Ubiquinone-8 => Pyruvate + Ubiquinol-8 | cytosol | 1.1.2.3 | Brachyspira_aalborgi_PC3517II__.RAST.CDS.962 or Brachyspira_aalborgi_PC3517II__.RAST.CDS.1868 or Brachyspira_aalborgi_PC3517II__.RAST.CDS.789 or Brachyspira_aalborgi_PC3517II__.RAST.CDS.1998 | -
L-Lactate dehydrogenase (menaquinone) | L-lactate + Menaquinone 8 => Menaquinol 8 + Pyruvate | cytosol | 1.1.2.3 | Brachyspira_aalborgi_PC3517II__.RAST.CDS.1998 or Brachyspira_aalborgi_PC3517II__.RAST.CDS.1868 or Brachyspira_aalborgi_PC3517II__.RAST.CDS.789 or Brachyspira_aalborgi_PC3517II__.RAST.CDS.962 | -